Glycolysis / Gluconeogenesis in Lentimicrobium saccharophilum TBC1
Subsystem of EMBL GEMs Lentimicrobium saccharophilum TBC1, a genome-scale metabolic model of Lentimicrobium saccharophilum TBC1. It holds 19 reactions and 20 genes.
The model file names no subsystems; reactions are grouped by the subsystem or pathway that their identifiers have in BiGG, VMH, KEGG or MetaCyc, so a group may be only a fragment of its pathway.

1. Enolase (ENO), EC 4.2.1.11
   D-Glycerate 2-phosphate <-> H2O + Phosphoenolpyruvate  (cytosol)
   Genes: WP_062040096.1

2. Pyruvate kinase (PYK), EC 2.7.1.40
   ADP + H+ + Phosphoenolpyruvate -> ATP + Pyruvate  (cytosol)
   Genes: WP_062036821.1 or WP_062042150.1

3. L-lactate dehydrogenase (LDH_L), EC 1.1.1.27
   L-Lactate + NAD+ <-> H+ + NADH + Pyruvate  (cytosol)

4. Glucose 6 phosphate isomerase (G6PI3), EC 5.3.1.9
   Beta D glucose 6 phosphate <-> D-Fructose 6-phosphate  (cytosol)

5. Fructose 6-phosphate aldolase (F6PA), EC 4.1.2
   D-Fructose 6-phosphate <-> Dihydroxyacetone + Glyceraldehyde 3-phosphate  (cytosol)

6. Fructose-bisphosphate aldolase (FBA), EC 4.1.2.13
   D-Fructose 1,6-bisphosphate <-> Dihydroxyacetone phosphate + Glyceraldehyde 3-phosphate  (cytosol)
   Genes: WP_062037314.1

7. Triose-phosphate isomerase (TPI), EC 5.3.1.1
   Dihydroxyacetone phosphate <-> Glyceraldehyde 3-phosphate  (cytosol)
   Genes: WP_062037802.1 or WP_062038534.1

8. Glyceraldehyde-3-phosphate dehydrogenase (GAPD), EC 1.2.1.59
   Glyceraldehyde 3-phosphate + NAD+ + Phosphate <-> 3-Phospho-D-glyceroyl phosphate + H+ + NADH  (cytosol)
   Genes: WP_062040889.1 or WP_062045693.1

9. Glyceraldehyde-3-phosphate dehydrogenase (NAD(P)+) (phosphorylating) (GAPDi_nadp), EC 1.2.1.59
   3-Phospho-D-glyceroyl phosphate + H+ + NADPH -> Glyceraldehyde 3-phosphate + NADP+ + Phosphate  (cytosol)
   Genes: WP_062040889.1 or WP_062045693.1

10. Phosphoglycerate kinase (PGK), EC 2.7.2.3
   3-Phospho-D-glycerate + ATP <-> 3-Phospho-D-glyceroyl phosphate + ADP  (cytosol)
   Genes: WP_062037802.1

11. Phosphofructokinase (PFK), EC 2.7.1.11
   ATP + D-Fructose 6-phosphate -> ADP + D-Fructose 1,6-bisphosphate + H+  (cytosol)
   Genes: WP_062043434.1

12. Fructose-bisphosphatase (FBP), EC 3.1.3.11
   D-Fructose 1,6-bisphosphate + H2O -> D-Fructose 6-phosphate + Phosphate  (cytosol)
   Genes: WP_062037471.1

13. Phosphofructokinase (ppi-dependent (PFK_ppi), EC 2.7.1.90
   D-Fructose 6-phosphate + Diphosphate -> D-Fructose 1,6-bisphosphate + H+ + Phosphate  (cytosol)
   Genes: WP_062037452.1

14. Glucose-6-phosphate isomerase (PGI), EC 5.3.1.9
   D-Glucose 6-phosphate <-> D-Fructose 6-phosphate  (cytosol)
   Genes: WP_062037480.1

15. Hexokinase (D-glucose:ATP) (HEX1), EC 2.7.1.2
   ATP + D-Glucose -> ADP + D-Glucose 6-phosphate + H+  (cytosol)
   Genes: WP_062037172.1 or WP_062037548.1 or WP_062038276.1 or WP_062043672.1

16. Phosphoglycerate mutase (PGM), EC 5.4.2.12
   D-Glycerate 2-phosphate <-> 3-Phospho-D-glycerate  (cytosol)
   Genes: WP_062042882.1

17. Glycogen phosphorylase (GLCP)
   Glycogen + Phosphate -> D-Glucose 1-phosphate  (cytosol)
   Genes: WP_062044171.1 or WP_062044178.1

18. Glucose-1-phosphate adenylyltransferase (GLGC), EC 2.7.7.27
   ATP + D-Glucose 1-phosphate + H+ -> ADPglucose + Diphosphate  (cytosol)

19. Glycogen synthase (ADPGlc) (GLCS1), EC 2.4.1.21
   ADPglucose -> ADP + Glycogen + H+  (cytosol)
   Genes: WP_062036788.1

Genes: WP_062040096.1, WP_062037314.1, WP_062037471.1, WP_062040889.1, WP_062045693.1, WP_062044171.1, WP_062044178.1, WP_062036788.1, WP_062037172.1, WP_062037548.1, WP_062038276.1, WP_062043672.1, WP_062043434.1, WP_062037452.1, WP_062037480.1, WP_062037802.1, WP_062042882.1, WP_062036821.1, WP_062042150.1, WP_062038534.1